Rho-associated protein kinase 1 (Rock1, UniProt Q7TP31)

Organism: Rattus norvegicus
Cofactors: Magnesium
EC: 2.7.11.1
Copies in the complex: 2

Regulation:
Rho activates (+) Rho-associated protein kinase 1
Rho-associated protein kinase 1 activates (+) NF-κB

Function:
Protein kinase which is a key regulator of actin cytoskeleton and cell polarity. Involved in regulation of smooth muscle contraction, actin cytoskeleton organization, stress fiber and focal adhesion formation, neurite retraction, cell adhesion and motility via phosphorylation of DAPK3, GFAP, LIMK1, LIMK2, MYL9/MLC2, PFN1 and PPP1R12A. Phosphorylates FHOD1 and acts synergistically with it to promote SRC-dependent non-apoptotic plasma membrane blebbing. Phosphorylates JIP3 and regulates the recruitment of JNK to JIP3 upon UVB-induced stress. Acts as a suppressor of inflammatory cell migration by regulating PTEN phosphorylation and stability. Acts as a negative regulator of VEGF-induced angiogenic endothelial cell activation. Required for centrosome positioning and centrosome-dependent exit from mitosis. Plays a role in terminal erythroid differentiation. May regulate closure of the eyelids and ventral body wall by inducing the assembly of actomyosin bundles. Promotes keratinocyte terminal differentiation. Involved in osteoblast compaction through the fibronectin fibrillogenesis cell-mediated matrix assembly process, essential for osteoblast mineralization (By similarity).